MapMan bin: Protein homeostasis > proteolysis > protease inhibitor activities > Kunitz protease inhibitor
Species: Solanum tuberosum
Database: MapMan bin assignment (Mercator4 v7, UniTato)
Identifier: 19.3.7.2
Parent bin: Protein homeostasis > proteolysis > protease inhibitor activities

Genes assigned to this bin (37):
- Soltu.DM.03G018430
- Soltu.DM.03G018440
- Soltu.DM.03G018450
- Soltu.DM.03G018480
- Soltu.DM.03G018510
- Soltu.DM.03G018520
- Soltu.DM.03G018550
- Soltu.DM.03G018570
- Soltu.DM.03G018580
- Soltu.DM.03G018600
- Soltu.DM.03G018610
- Soltu.DM.03G018630
- Soltu.DM.03G018670
- Soltu.DM.03G018680
- Soltu.DM.03G018690
- Soltu.DM.03G023490
- Soltu.DM.03G023500
- Soltu.DM.03G023510
- Soltu.DM.03G023520
- Soltu.DM.03G023530
- Soltu.DM.03G023540
- Soltu.DM.03G023710
- Soltu.DM.03G023720
- Soltu.DM.03G023740
- Soltu.DM.03G024110
- Soltu.DM.04G003450
- Soltu.DM.05G019100
- Soltu.DM.06G027410
- Soltu.DM.06G027420
- Soltu.DM.06G027430
- Soltu.DM.06G027440
- Soltu.DM.06G027450
- Soltu.DM.06G027460
- Soltu.DM.12G007220
- Soltu.DM.12G007230
- Soltu.DM.12G007240
- Soltu.DM.S001100
